One subsystem of EMBL GEMs Aequorivita viscosa CGMCC 1 11023, a genome-scale metabolic model of Aequorivita viscosa CGMCC 1 11023: 4 reactions and 5 genes.
The model file names no subsystems; reactions are grouped by the subsystem or pathway that their identifiers have in BiGG, VMH, KEGG or MetaCyc, so a group may be only a fragment of its pathway.

1. Malic enzyme (NADP), EC 1.1.1.40
   L-Malate + Nicotinamide adenine dinucleotide phosphate => CO2 + Nicotinamide adenine dinucleotide phosphate - reduced + Pyruvate  (cytosol)
   Genes: WP_073213973.1

2. Inorganic diphosphatase, EC 3.6.1.1
   H2O + Diphosphate => H+ + 2 Phosphate  (cytosol)
   Genes: WP_073216627.1 or WP_073221800.1 or WP_073222064.1

3. Inorganic triphosphatase, EC 3.6.1.25
   H2O + Inorganic triphosphate => H+ + Phosphate + Diphosphate  (cytosol)
   Genes: WP_073216627.1 or WP_073221800.1

4. Phosphoenolpyruvate carboxykinase, EC 4.1.1.49
   ATP + Oxaloacetate => ADP + CO2 + Phosphoenolpyruvate  (cytosol)
   Genes: WP_073220846.1

Subsystem: Anaplerotic Reactions